A KEGG organism pathway
Organism: Flavobacterium humidisoli (Prokaryotes > Bacteria > Bacteroidota > Flavobacterium)
Derived from the reference map by orthology, which does not show that the pathway is active here.

## Genes
* M0M44_15530: chemotaxis protein CheB [K03412; EC 3.1.1.61, 3.5.1.44]
* M0M44_15525: protein-glutamate O-methyltransferase CheR [K00575; EC 2.1.1.80]

This pathway is Bacterial chemotaxis - Flavobacterium humidisoli.
KEGG pathway fhu02030
Class: Cellular Processes > Cell motility

Chemotaxis is the process by which cells sense chemical gradients in their environment and then move towards more favorable conditions. In chemotaxis, events at the receptors control autophosphorylation of the CheA histidine kinase, and the phosphohistidine is the substrate for the response regulator CheY, which catalyzes the transfer of the phosphoryl group to a conserved aspartate. The resulting CheY-P can interact with the switch mechanism in the motor. This interaction causes a change in behavior, such as in direction or speed of rotation of flagella.
